Regulon: Migut.N02735 targets
Species: Mimulus guttatus
Database: PlantRegMap
Method: promoter motif matches that lie in conserved elements or pass the FunTFBS conservation filter

Targets with a functional binding site (FunTFBS) (321):
Migut.A00115, Migut.A00143, Migut.A00227, Migut.A00354, Migut.A00395, Migut.A00501, Migut.A00503, Migut.A00610, Migut.A00756, Migut.A00799, Migut.A00828, Migut.A00921, Migut.A00954, Migut.A00960, Migut.A01094, Migut.A01240, Migut.B00164, Migut.B00203, Migut.B00210, Migut.B00230, Migut.B00242, Migut.B00243, Migut.B00312, Migut.B00366, Migut.B00395,
Migut.B00445, Migut.B00645, Migut.B00666, Migut.B00716, Migut.B00751, Migut.B00793, Migut.B00943, Migut.B00997, Migut.B01032, Migut.B01165, Migut.B01402, Migut.B01423, Migut.B01490, Migut.B01540, Migut.B01565, Migut.B01641, Migut.B01642, Migut.B01798, Migut.C00015, Migut.C00028, Migut.C00029, Migut.C00045, Migut.C00204, Migut.C00205, Migut.C00236,
Migut.C00490, Migut.C00537, Migut.C00651, Migut.C00662, Migut.C00687, Migut.C00699, Migut.C00980, Migut.C01102, Migut.C01227, Migut.C01228, Migut.C01378, Migut.C01379, Migut.D00074, Migut.D00124, Migut.D00203, Migut.D00287, Migut.D00305, Migut.D00350, Migut.D00511, Migut.D00591, Migut.D00596, Migut.D00625, Migut.D00680, Migut.D00682, Migut.D00683,
Migut.D00798, Migut.D00928, Migut.D00966, Migut.D01024, Migut.D01100, Migut.D01132, Migut.D01154, Migut.D01236, Migut.D01268, Migut.D01674, Migut.D01829, Migut.D01908, Migut.D02009, Migut.D02032, Migut.D02300, Migut.D02454, Migut.D02512, Migut.D02521, Migut.D02522, Migut.E00133, Migut.E00290, Migut.E00424, Migut.E00482, Migut.E00492, Migut.E00511,
Migut.E00573, Migut.E00587, Migut.E00591, Migut.E00607, Migut.E00611, Migut.E00699, Migut.E00964, Migut.E01091, Migut.E01356, Migut.E01402, Migut.E01408, Migut.E01420, Migut.E01496, Migut.E01540, Migut.E01564, Migut.E01584, Migut.E01664, Migut.E01685, Migut.E01715, Migut.E01779, Migut.E01788, Migut.F00004, Migut.F00087, Migut.F00164, Migut.F00198,
Migut.F00524, Migut.F00688, Migut.F00706, Migut.F00779, Migut.F01000, Migut.F01124, Migut.F01276, Migut.F01759, Migut.F01840, Migut.F01846, Migut.F01919, Migut.G00001, Migut.G00084, Migut.G00119, Migut.G00123, Migut.G00240, Migut.G00344, Migut.G00354, Migut.G00376, Migut.G00422, Migut.G00442, Migut.G00758, Migut.G00760, Migut.G01150, Migut.G01248,
Migut.G01305, Migut.G01331, Migut.H00014, Migut.H00051, Migut.H00208, Migut.H00409, Migut.H00491, Migut.H00576, Migut.H00591, Migut.H00594, Migut.H00684, Migut.H00738, Migut.H00924, Migut.H00984, Migut.H01108, Migut.H01254, Migut.H01440, Migut.H01556, Migut.H01576, Migut.H01601, Migut.H01754, Migut.H01923, Migut.H01964, Migut.H02077, Migut.H02156,
Migut.H02203, Migut.H02272, Migut.H02388, Migut.H02448, Migut.H02462, Migut.H02463, Migut.H02481, Migut.H02491, Migut.H02530, Migut.I00050, Migut.I00203, Migut.I00362, Migut.I00564, Migut.I00715, Migut.I00861, Migut.I01002, Migut.I01037, Migut.I01067, Migut.I01073, Migut.I01142, Migut.J00026, Migut.J00272, Migut.J00411, Migut.J00454, Migut.J00540,
Migut.J00674, Migut.J00688, Migut.J00724, Migut.J00793, Migut.J00822, Migut.J00845, Migut.J01030, Migut.J01033, Migut.J01096, Migut.J01127, Migut.J01269, Migut.J01277, Migut.J01327, Migut.J01335, Migut.J01342, Migut.J01343, Migut.J01374, Migut.J01443, Migut.J01607, Migut.J01692, Migut.K00015, Migut.K00205, Migut.K00219, Migut.K00309, Migut.K00437,
Migut.K00458, Migut.K00844, Migut.K00921, Migut.K01028, Migut.K01043, Migut.K01277, Migut.K01377, Migut.K01421, Migut.K01509, Migut.L00075, Migut.L00109, Migut.L00112, Migut.L00324, Migut.L00497, Migut.L00545, Migut.L00580, Migut.L00673, Migut.L00770, Migut.L00817, Migut.L00947, Migut.L01058, Migut.L01079, Migut.L01086, Migut.L01126, Migut.L01160,
Migut.L01237, Migut.L01320, Migut.L01425, Migut.L01511, Migut.L01524, Migut.L01698, Migut.L01732, Migut.L01805, Migut.L02002, Migut.L02007, Migut.M00043, Migut.M00071, Migut.M00309, Migut.M00319, Migut.M00417, Migut.M00429, Migut.M00679, Migut.M00892, Migut.M00946, Migut.M01175, Migut.M01267, Migut.M01280, Migut.M01321, Migut.M01414, Migut.M01589,
Migut.M01599, Migut.M01601, Migut.M01617, Migut.M01740, Migut.M01756, Migut.M01757, Migut.M01805, Migut.M02035, Migut.N00032, Migut.N00186, Migut.N00212, Migut.N00241, Migut.N00337, Migut.N00535, Migut.N00593, Migut.N00619, Migut.N00632, Migut.N00669, Migut.N00724, Migut.N00733, Migut.N01024, Migut.N01279, Migut.N01331, Migut.N01466, Migut.N01524,
Migut.N01532, Migut.N01600, Migut.N01617, Migut.N01662, Migut.N01771, Migut.N02243, Migut.N02246, Migut.N02298, Migut.N02311, Migut.N02431, Migut.N02461, Migut.N02754, Migut.N02990, Migut.O00215, Migut.O00244, Migut.O00263, Migut.O00279, Migut.O00351, Migut.O00376, Migut.O00568, Migut.O00584

Targets with a motif in a conserved element (996):
Migut.F01890, Migut.F00956, Migut.N02020, Migut.J01670, Migut.A00301, Migut.L00759, Migut.E00071, Migut.D00767, Migut.N02640, Migut.M00316, Migut.D00352, Migut.B01511, Migut.B00710, Migut.M01921, Migut.H02043, Migut.B00436, Migut.A00986, Migut.H01929, Migut.M00716, Migut.E01716, Migut.K01427, Migut.H00653, Migut.B01370, Migut.H01403, Migut.M00306,
Migut.F00681, Migut.I00217, Migut.B01241, Migut.L01575, Migut.J00343, Migut.N01744, Migut.E01529, Migut.K00468, Migut.E01565, Migut.M01525, Migut.G00570, Migut.J01609, Migut.H02437, Migut.L00502, Migut.M01670, Migut.K01466, Migut.D01999, Migut.I00105, Migut.M00149, Migut.I00682, Migut.N02434, Migut.J00858, Migut.J00439, Migut.H02521, Migut.M01975,
Migut.F01118, Migut.N01976, Migut.N01162, Migut.C01341, Migut.A00936, Migut.E00889, Migut.E00011, Migut.F00836, Migut.N00196, Migut.J01757, Migut.L01816, Migut.J01847, Migut.K00627, Migut.D00758, Migut.K00687, Migut.M00642, Migut.F01664, Migut.N00521, Migut.H02204, Migut.B00329, Migut.F00501, Migut.J01856, Migut.E01441, Migut.G00902, Migut.B00662,
Migut.L00047, Migut.N03363, Migut.E00672, Migut.H01726, Migut.M00088, Migut.E00853, Migut.L01392, Migut.C00155, Migut.B00129, Migut.H00415, Migut.F01133, Migut.M00668, Migut.F00163, Migut.F00838, Migut.M00082, Migut.M00481, Migut.H00647, Migut.D00292, Migut.A00552, Migut.A01220, Migut.D00419, Migut.N00643, Migut.E01156, Migut.N01943, Migut.D02486,
Migut.I01191, Migut.C01152, Migut.B00651, Migut.H01572, Migut.F00792, Migut.A00839, Migut.M01468, Migut.B01373, Migut.D01423, Migut.L01357, Migut.L01673, Migut.H00379, Migut.H00209, Migut.C00622, Migut.F01876, Migut.G00259, Migut.H01274, Migut.F00661, Migut.M01565, Migut.E01687, Migut.E01271, Migut.E01731, Migut.H01024, Migut.F00254, Migut.F01788,
Migut.H01607, Migut.D00460, Migut.I00241, Migut.J01660, Migut.N03122, Migut.J01855, Migut.E00413, Migut.F00432, Migut.D01023, Migut.K01280, Migut.E00662, Migut.C00629, Migut.E01381, Migut.E00901, Migut.G00630, Migut.A00720, Migut.N01822, Migut.E00962, Migut.O00179, Migut.H00411, Migut.K00018, Migut.N01339, Migut.B01064, Migut.C00268, Migut.L01649,
Migut.H02030, Migut.D01617, Migut.N01659, Migut.M00122, Migut.J00592, Migut.C00412, Migut.B00880, Migut.G00806, Migut.C00552, Migut.E01637, Migut.K01283, Migut.L01526, Migut.H02170, Migut.E00942, Migut.M00308, Migut.M00424, Migut.A00752, Migut.L00561, Migut.N00637, Migut.D01578, Migut.N03055, Migut.C01113, Migut.O00609, Migut.K00615, Migut.E00306,
Migut.B01234, Migut.B00156, Migut.L01548, Migut.N00081, Migut.D00828, Migut.A01100, Migut.K00325, Migut.L01594, Migut.E00696, Migut.L00473, Migut.B00782, Migut.I00883, Migut.F00230, Migut.N02697, Migut.M00645, Migut.O00603, Migut.D02394, Migut.M00262, Migut.H02358, Migut.E00203, Migut.D02545, Migut.L01568, Migut.J01270, Migut.G00660, Migut.H01023,
Migut.H00852, Migut.N03321, Migut.N00471, Migut.A00597, Migut.C00905, Migut.B01493, Migut.D01601, Migut.O00573, Migut.M01992, Migut.B01555, Migut.F00943, Migut.B01705, Migut.G00389, Migut.N02177, Migut.G00163, Migut.D02425, Migut.N00653, Migut.D01196, Migut.B00826, Migut.J00545, Migut.I00724, Migut.J00387, Migut.A00894, Migut.A01208, Migut.D02064,
Migut.K00862, Migut.C00195, Migut.J01156, Migut.E00843, Migut.E01160, Migut.F00276, Migut.C00678, Migut.F00636, Migut.N01247, Migut.D01324, Migut.L00552, Migut.E01279, Migut.C00612, Migut.H00631, Migut.E00980, Migut.B01515, Migut.K00758, Migut.H00233, Migut.N01423, Migut.E00657, Migut.K01044, Migut.H01477, Migut.H01096, Migut.G00268, Migut.L01815,
Migut.M01709, Migut.L01588, Migut.D02049, Migut.J00410, Migut.F01093, Migut.N03322, Migut.J01602, Migut.H01205, Migut.D00107, Migut.C00353, Migut.D01264, Migut.G01220, Migut.F00701, Migut.B00518, Migut.I00580, Migut.M00677, Migut.C01094, Migut.J01099, Migut.D00223, Migut.B01411, Migut.M01989, Migut.A00173, Migut.C00632, Migut.D00012, Migut.I00567,
Migut.N00344, Migut.D00499, Migut.L01821, Migut.C01167, Migut.L00769, Migut.H00540, Migut.F00121, Migut.L01443, Migut.H02514, Migut.N03043, Migut.C00855, Migut.H01558, Migut.E00568, Migut.E01582, Migut.L00498, Migut.N02240, Migut.K00580, Migut.D00592, Migut.J01859, Migut.H01334, Migut.F00183, Migut.I00182, Migut.O00597, Migut.J00750, Migut.N01169,
Migut.F02108, Migut.N00862, Migut.C00848, Migut.M00421, Migut.J01232, Migut.H00402, Migut.F00295, Migut.E00576, Migut.N00944, Migut.J00057, Migut.J01369, Migut.B00245, Migut.M00886, Migut.M00472, Migut.D01379, Migut.J01314, Migut.L01738, Migut.N00472, Migut.D01450, Migut.A00330, Migut.E00441, Migut.E00186, Migut.L00100, Migut.O00278, Migut.N00031,
Migut.N03137, Migut.G00339, Migut.J01477, Migut.M00089, Migut.D02162, Migut.H01094, Migut.F01686, Migut.D00734, Migut.D01137, Migut.A00145, Migut.M01433, Migut.N02012, Migut.H00252, Migut.N01098, Migut.M01234, Migut.N00644, Migut.N02310, Migut.O00564, Migut.N01039, Migut.N03190, Migut.D01690, Migut.I00051, Migut.C00959, Migut.M00240, Migut.L00886,
Migut.M00636, Migut.G00350, Migut.G00953, Migut.H01260, Migut.N00882, Migut.K01473, Migut.A00152, Migut.M01097, Migut.D01630, Migut.J00099, Migut.L01148, Migut.K01281, Migut.H01007, Migut.M00598, Migut.D01101, Migut.H00864, Migut.K01057, Migut.N02788, Migut.D00976, Migut.N02090, Migut.K00083, Migut.D02008, Migut.L00603, Migut.N00473, Migut.B00453,
Migut.M00799, Migut.F01438, Migut.N02689, Migut.O00610, Migut.K00754, Migut.E01020, Migut.I00196, Migut.N03191, Migut.M00454, Migut.D02389, Migut.J01467, Migut.A00215, Migut.E01196, Migut.M00482, Migut.G00086, Migut.F00788, Migut.K01156, Migut.B01782, Migut.E00781, Migut.F02054, Migut.A00042, Migut.N02452, Migut.D02214, Migut.F00231, Migut.C00897,
Migut.L00496, Migut.I00782, Migut.D00731, Migut.N02123, Migut.A00095, Migut.N03272, Migut.H01941, Migut.N00287, Migut.K01137, Migut.H00526, Migut.B01845, Migut.A00160, Migut.J00458, Migut.F00341, Migut.B01781, Migut.E00780, Migut.D00491, Migut.L01615, Migut.H00351, Migut.F00683, Migut.H00173, Migut.D00730, Migut.A00809, Migut.H02339, Migut.K01440,
Migut.G00040, Migut.C00169, Migut.L01656, Migut.B01418, Migut.O00424, Migut.O00407, Migut.M00391, Migut.M01116, Migut.J01468, Migut.K00543, Migut.D02368, Migut.B00291, Migut.B00288, Migut.F00257, Migut.F00693, Migut.I01087, Migut.M00920, Migut.N00402, Migut.K00075, Migut.A01196, Migut.L00276, Migut.K00230, Migut.D01986, Migut.E00891, Migut.G00352,
Migut.D00721, Migut.B00888, Migut.H01118, Migut.J00059, Migut.H00604, Migut.D00109, Migut.F01076, Migut.N02610, Migut.J01836, Migut.G00230, Migut.H00566, Migut.B01066, Migut.F01715, Migut.K01380, Migut.N02828, Migut.K00156, Migut.D01037, Migut.N01051, Migut.D02340, Migut.N01263, Migut.D00239, Migut.J00436, Migut.G00759, Migut.D01276, Migut.N00415,
Migut.N01152, Migut.M00138, Migut.E00402, Migut.D01964, Migut.F00421, Migut.M00729, Migut.J00643, Migut.K01288, Migut.L01394, Migut.I00837, Migut.F01082, Migut.D01529, Migut.N01311, Migut.D02342, Migut.L00521, Migut.H01387, Migut.N01209, Migut.H00187, Migut.G00432, Migut.F01092, Migut.N01942, Migut.L01043, Migut.M01976, Migut.H02369, Migut.H00221,
Migut.B01537, Migut.K01516, Migut.N00652, Migut.M00062, Migut.H00571, Migut.M00341, Migut.J00842, Migut.E01022, Migut.O00224, Migut.N02725, Migut.C00327, Migut.B00118, Migut.M00317, Migut.K00582, Migut.N00397, Migut.L01987, Migut.N01081, Migut.M00477, Migut.L00414, Migut.L02055, Migut.D01581, Migut.M01603, Migut.M00314, Migut.H00174, Migut.G00890,
Migut.H01332, Migut.M00647, Migut.D01269, Migut.N00911, Migut.J00348, Migut.H00990, Migut.J01595, Migut.M01848, Migut.K00225, Migut.C00351, Migut.H00602, Migut.F00876, Migut.J00430, Migut.K00376, Migut.F01536, Migut.E01371, Migut.F00826, Migut.B00810, Migut.C01129, Migut.C00303, Migut.N01864, Migut.D00573, Migut.A00200, Migut.I01216, Migut.D02025,
Migut.K00264, Migut.H01117, Migut.L00782, Migut.J01776, Migut.I00256, Migut.E00592, Migut.E00802, Migut.F01473, Migut.D01381, Migut.B00991, Migut.F00867, Migut.F01709, Migut.C00562, Migut.A00199, Migut.B01303, Migut.O00304, Migut.N02380, Migut.A00585, Migut.K01145, Migut.F00126, Migut.I00779, Migut.D02210, Migut.D01138, Migut.M01319, Migut.F01381,
Migut.H02317, Migut.K00552, Migut.L00048, Migut.J00847, Migut.B00315, Migut.I00910, Migut.E00136, Migut.K01365, Migut.N00150, Migut.F01961, Migut.H00785, Migut.M00836, Migut.L01619, Migut.C00898, Migut.H01652, Migut.N01444, Migut.D01071, Migut.N00753, Migut.N00200, Migut.F01635, Migut.B00493, Migut.I00243, Migut.M00296, Migut.L01860, Migut.N02198,
Migut.A01245, Migut.G00317, Migut.G00453, Migut.G00201, Migut.L00639, Migut.N00192, Migut.J00618, Migut.E00501, Migut.N03112, Migut.N01535, Migut.J00082, Migut.I00263, Migut.N01703, Migut.M01428, Migut.D02481, Migut.M00721, Migut.E00073, Migut.E00706, Migut.H01881, Migut.H01276, Migut.D01086, Migut.B01720, Migut.N03056, Migut.J00692, Migut.N02721,
Migut.A00157, Migut.N03302, Migut.G00899, Migut.N02503, Migut.I00693, Migut.N01224, Migut.B00310, Migut.D01611, Migut.F00794, Migut.D00062, Migut.D00459, Migut.F00097, Migut.L01512, Migut.B01532, Migut.A00624, Migut.H00660, Migut.O00434, Migut.D00589, Migut.D02052, Migut.L01833, Migut.H02075, Migut.C00918, Migut.M00648, Migut.I00018, Migut.N00519,
Migut.H00495, Migut.A00270, Migut.L02048, Migut.A01241, Migut.G00656, Migut.K00528, Migut.H00982, Migut.E00630, Migut.O00335, Migut.D00418, Migut.J00373, Migut.M01507, Migut.M00444, Migut.H01481, Migut.C00633, Migut.L00049, Migut.N02044, Migut.B01456, Migut.N02837, Migut.K00052, Migut.B01319, Migut.N00923, Migut.M00511, Migut.C01010, Migut.D00670,
Migut.J00317, Migut.K00335, Migut.E01475, Migut.C00791, Migut.G00303, Migut.H01949, Migut.M00919, Migut.B00100, Migut.K01228, Migut.E01679, Migut.L00975, Migut.L00933, Migut.O00428, Migut.M00776, Migut.A00090, Migut.B01557, Migut.L01793, Migut.H00677, Migut.F01125, Migut.B00439, Migut.K00565, Migut.F01087, Migut.D00992, Migut.F00827, Migut.E01698,
Migut.D02319, Migut.G00276, Migut.N02154, Migut.L00373, Migut.J00409, Migut.M01653, Migut.N00711, Migut.L01065, Migut.H01319, Migut.D00601, Migut.I00849, Migut.D01886, Migut.K00698, Migut.N00450, Migut.M00063, Migut.F01859, Migut.N01468, Migut.H00484, Migut.H00234, Migut.D00457, Migut.N00184, Migut.G01151, Migut.N00318, Migut.C00778, Migut.M00115,
Migut.E01533, Migut.J00782, Migut.N00525, Migut.J01532, Migut.G00820, Migut.E00408, Migut.D00222, Migut.K00183, Migut.F01551, Migut.D01609, Migut.F00071, Migut.E00655, Migut.G00242, Migut.L00579, Migut.H00724, Migut.H00483, Migut.E01643, Migut.A00423, Migut.I00734, Migut.J00314, Migut.J00977, Migut.F01771, Migut.E00403, Migut.J00908, Migut.L00214,
Migut.D01892, Migut.A00214, Migut.E01017, Migut.K00875, Migut.J01051, Migut.H01200, Migut.L01916, Migut.H00769, Migut.D00420, Migut.F01053, Migut.N01174, Migut.A00771, Migut.N01644, Migut.E01077, Migut.K01054, Migut.J00719, Migut.M01121, Migut.I00602, Migut.M00933, Migut.M01824, Migut.E00671, Migut.N00798, Migut.C01307, Migut.C00937, Migut.J00238,
Migut.N01113, Migut.N00183, Migut.A00854, Migut.B00562, Migut.B01156, Migut.D02083, Migut.L01378, Migut.G00673, Migut.C01099, Migut.L01835, Migut.J00588, Migut.H01876, Migut.N01860, Migut.M00903, Migut.D01108, Migut.H02502, Migut.E00542, Migut.N02362, Migut.N01479, Migut.J00849, Migut.E01007, Migut.L00302, Migut.K00115, Migut.E00879, Migut.G00894,
Migut.H01509, Migut.L01683, Migut.I00406, Migut.N03065, Migut.F00586, Migut.E01386, Migut.F00599, Migut.D01595, Migut.M00567, Migut.G00109, Migut.I01051, Migut.H01152, Migut.N01365, Migut.D00228, Migut.I01132, Migut.H00538, Migut.H00359, Migut.F00277, Migut.M01767, Migut.M01725, Migut.H01119, Migut.N00860, Migut.H02055, Migut.N01834, Migut.B00473,
Migut.L00072, Migut.D02265, Migut.L01388, Migut.H00242, Migut.K00856, Migut.H00232, Migut.C00814, Migut.L01390, Migut.G00573, Migut.B01438, Migut.C00090, Migut.H00322, Migut.D00715, Migut.N02631, Migut.H02320, Migut.D00375, Migut.I00683, Migut.H02151, Migut.K00308, Migut.B01454, Migut.L01834, Migut.A01107, Migut.F02097, Migut.H02266, Migut.H02003,
Migut.L01488, Migut.O00005, Migut.E00304, Migut.M01562, Migut.N03187, Migut.C00796, Migut.D00605, Migut.G00492, Migut.O00339, Migut.D02178, Migut.F00620, Migut.D02215, Migut.D00696, Migut.K00426, Migut.F00619, Migut.M01742, Migut.I00533, Migut.A00390, Migut.C00981, Migut.N03303, Migut.N00030, Migut.I00074, Migut.D00775, Migut.N02037, Migut.O00410,
Migut.N03172, Migut.B01650, Migut.E00939, Migut.O00588, Migut.D00381, Migut.B01703, Migut.B00925, Migut.N02626, Migut.N01237, Migut.H01135, Migut.M01708, Migut.F00425, Migut.D01942, Migut.F01793, Migut.B00104, Migut.D01223, Migut.E01015, Migut.M00116, Migut.L00528, Migut.I00674, Migut.N02958, Migut.K00074, Migut.G00909, Migut.E00205, Migut.N01649,
Migut.G00499, Migut.N00530, Migut.L00638, Migut.I00474, Migut.O00150, Migut.F01800, Migut.F01783, Migut.N02710, Migut.M00991, Migut.N02931, Migut.H00312, Migut.L01865, Migut.J01580, Migut.K00766, Migut.K00167, Migut.H00863, Migut.L01877, Migut.H00103, Migut.I00751, Migut.J00902, Migut.J00978, Migut.A00973, Migut.J01345, Migut.E01412, Migut.B01783,
Migut.J00915, Migut.L00516, Migut.H01606, Migut.M00643, Migut.E01528, Migut.H02482, Migut.E00525, Migut.F00340, Migut.C00701, Migut.F01614, Migut.F00591, Migut.K00136, Migut.D00708, Migut.M00318, Migut.E01671, Migut.B01765, Migut.B00379, Migut.J00982, Migut.B00581, Migut.G00187, Migut.N01717, Migut.D00493, Migut.I00556, Migut.N01483, Migut.H00349,
Migut.N01682, Migut.B00351, Migut.O00474, Migut.B01424, Migut.M00638, Migut.G00150, Migut.M00142, Migut.H01528, Migut.L00509, Migut.D00013, Migut.N02053, Migut.B01905, Migut.C01031, Migut.B01376, Migut.O00599, Migut.I00231, Migut.K00310, Migut.N01965, Migut.H02120, Migut.E00845, Migut.G00019, Migut.H00851, Migut.N01945, Migut.M00547, Migut.H00999,
Migut.J00788, Migut.O00440, Migut.E01219, Migut.N03258, Migut.G00155, Migut.K01130, Migut.M00652, Migut.F01702, Migut.M00640, Migut.I01197, Migut.K00272, Migut.F00765, Migut.B01514, Migut.M01626, Migut.D00136, Migut.O00235, Migut.H00432, Migut.L00819, Migut.C00418, Migut.A00648, Migut.K01117
